Lipoprotein biosynthesis (signal peptide cleavage) in Ensifer oleiphilus

Class: Protein modification. Proteins placed by automatic annotation (unreviewed entries).

Other members. Genes: lspA (HT585_01640, A0A7Y6Q1W7)
